3-deoxy-D-manno-octulosonate biosynthesis in Acinetobacter qingfengensis

Class: Carbohydrate biosynthesis. Proteins placed by automatic annotation (unreviewed entries).

Sub-pathway: 3-deoxy-D-manno-octulosonate from D-ribulose 5-phosphate
Step 2 of 3: 3-deoxy-8-phosphooctulonate synthase (EC 2.5.1.55). Genes: kdsA (BJI46_05395, A0A1E7QYQ1)
  D-arabinose 5-phosphate + phosphoenolpyruvate + H2O = 3-deoxy-alpha-D-manno-2-octulosonate-8-phosphate + phosphate [RHEA:14053]
